A KEGG organism pathway
Organism: Streptomyces nigrescens (Prokaryotes > Bacteria > Actinomycetota > Streptomyces)
Genes are placed on KEGG's reference pathway by orthology. The organism may not use every step.

[Reactions]
* (2S,3S)-2,3-Dihydro-2,3-dihydroxybenzoate => 2,3-Dihydroxybenzoate. (2S,3S)-2,3-Dihydro-2,3-dihydroxybenzoate + NAD+ <=> 2,3-Dihydroxybenzoate + NADH + H+ (R01505, EC 1.3.1.28). Catalysed by 2,3-dihydro-2,3-dihydroxybenzoate dehydrogenase: dhbA (HEK616_55600).
* 2,3-Dihydroxybenzoate => Enterochelin. 6 ATP + 3 2,3-Dihydroxybenzoate + 3 L-Serine <=> Enterochelin + 6 AMP + 6 Diphosphate (R07644, EC 6.3.2.14). Catalysed by 2,3-dihydroxybenzoate---[aryl-carrier protein] ligase: HEK616_78910.

The pathway described above: Biosynthesis of siderophore group nonribosomal peptides - Streptomyces nigrescens
KEGG pathway snig01053
Class: Metabolism > Metabolism of terpenoids and polyketides
